Organism: Vanilla planifolia
Source: MapMan bin assignment (PLAZA 5.0)

Genes assigned to this bin (2):
- HPP92_002917
- HPP92_010141

MapMan bin: Cell cycle organisation > cell cycle control > cyclin-dependent regulation > cyclin activities > cyclin (CYCA)
Identifier: 13.1.1.1.1
Parent bin: Cell cycle organisation > cell cycle control > cyclin-dependent regulation > cyclin activities
